L-alanine degradation via dehydrogenase pathway in Shouchella lonarensis

Class: Amino-acid degradation. Proteins placed by automatic annotation (unreviewed entries).

Sub-pathway: NH(3) and pyruvate from L-alanine
Step 1 of 1: alanine dehydrogenase (EC 1.4.1.1). Genes: SAMN05421737_11143 (A0A1G6N0E8)
  L-alanine + NAD(+) + H2O = pyruvate + NH4(+) + NADH + H(+) [RHEA:18405]
